Alternate Carbon Metabolism in Streptomyces rochei NRRL B 2410
Subsystem of EMBL GEMs Streptomyces rochei NRRL B 2410, a genome-scale metabolic model of Streptomyces rochei NRRL B 2410. It holds 107 reactions and 111 genes.
The model file names no subsystems; reactions are grouped by the subsystem or pathway that their identifiers have in BiGG, VMH, KEGG or MetaCyc, so a group may be only a fragment of its pathway.

reaction | equation | compartment | EC | gene rule | PMID
S-Propane-1,2-diol facilitated transport | (S)-Propane-1,2-diol [extracellular space] <-> (S)-Propane-1,2-diol [cytosol] | several | - | P7W03_RS33380 | -
Lacaldehyde reductase (S-propane-1,2-diol forming) | H+ + L-Lactaldehyde + NADH <-> (S)-Propane-1,2-diol + NAD+ | cytosol | 1.1.1.77 | WP_086877049.1 | -
2hh24dd hydratase | H2O + 2-Hydroxyhepta-2-4-dienedioate -> 2,4-Dihydroxyhept-2-enedioate | cytosol | - | WP_019325348.1 | -
2,4-dihydroxyhept-2-ene-1,7-dioic acid aldolase | 2,4-Dihydroxyhept-2-enedioate -> Pyruvate + Succinic semialdehyde | cytosol | 4.1.2.52 | - | -
Methylisocitrate lyase | Methylisocitrate <-> Pyruvate + Succinate | cytosol | 4.1.3.30 | WP_019330025.1 | -
3-oxoacid CoA-transferase (Succinyl-CoA: 3-methylbutanoate) | Succinyl-CoA + 3-Methylbutanoic acid <-> Succinate + Isovaleryl-CoA | cytosol | - | - | -
4-methyl-2-oxopentaoate dehydrogenase (ferredoxin) | 4-Methyl-2-oxopentanoate + CoA + Ferredoxin (oxidized form 4:2) <-> CO2 + H+ + Isovaleryl-CoA + Ferredoxin (reduced form 4:2) | cytosol | - | - | -
3-methyl-2-oxopentanoate dehydrogenase (ferredoxin) | (S)-3-Methyl-2-oxopentanoate + CoA + Ferredoxin (oxidized form 4:2) <-> CO2 + H+ + 2-Methylbutanoyl-CoA + Ferredoxin (reduced form 4:2) | cytosol | - | - | -
3-hydroxycinnamate hydroxylase | 3-hydroxycinnamic acid + H+ + NADH + O2 -> 2,3-dihydroxicinnamic acid + H2O + NAD+ | cytosol | 1.14.13.127 | WP_086876605.1 | -
2,3-dihydroxycinnamate 1,2-dioxygenase | 2,3-dihydroxicinnamic acid + O2 -> H+ + 2-hydroxy-6-ketononatrienedioate | cytosol | 1.13.11.16 | - | -
2-hydroxy-6-ketononotrienedioate hydrolase | H2O + 2-hydroxy-6-ketononatrienedioate -> Fumarate + H+ + 2-Oxopent-4-enoate | cytosol | 3.7.1.14 | WP_019330261.1 | -
2-oxopent-4-enoate hydratase | H2O + 2-Oxopent-4-enoate -> 4-Hydroxy-2-oxopentanoate | cytosol | 4.2.1.80 | - | -
3-(3-hydroxy-phenyl)propionate hydroxylase | 3-(3-hydroxy-phenyl)propionate + H+ + NADH + O2 -> 3-(2,3-Dihydroxyphenyl)propanoate + H2O + NAD+ | cytosol | 1.14.13.127 | WP_086876605.1 | -
2,3-dihydroxypheylpropionate 1,2-dioxygenase | 3-(2,3-Dihydroxyphenyl)propanoate + O2 -> H+ + 2-Hydroxy-6-oxonona-2,4-diene-1,9-dioate | cytosol | 1.13.11.16 | - | -
2-hydroxy-6-ketonona-2,4-dienedioic acid hydrolase | H2O + 2-Hydroxy-6-oxonona-2,4-diene-1,9-dioate -> H+ + 2-Oxopent-4-enoate + Succinate | cytosol | 3.7.1.14 | WP_019330261.1 | -
Arbutin 6-phosphate glucohydrolase | Arbutin 6-phosphate + H2O -> D-Glucose 6-phosphate + Hydroquinone | cytosol | 3.2.1.86 | WP_046249987.1 or WP_086875857.1 or WP_086878403.1 | -
Phosphoglucomutase | D-Glucose 1-phosphate <-> D-Glucose 6-phosphate | cytosol | 5.4.2.5 | WP_019327391.1 or pgm | -
Alpha,alpha-trehalose-phosphate synthase (UDP-forming) | D-Glucose 6-phosphate + UDPglucose -> H+ + Alpha,alpha'-Trehalose 6-phosphate + UDP | cytosol | 2.4.1.15 | WP_029393627.1 | -
Trehalose-phosphatase | H2O + Alpha,alpha'-Trehalose 6-phosphate -> Phosphate + Trehalose | cytosol | 3.1.3.12 | WP_019326653.1 and WP_086877636.1 | -
Maltose trehalose isomerase | Trehalose <-> Maltose | cytosol | 5.4.99.16 | treS or WP_086878759.1 | -
Amylomaltase (maltotriose) | Maltose + Maltotriose -> D-Glucose + Maltotetraose | cytosol | 2.4.1.25 | WP_086878400.1 | -
Xylose isomerase | D-Glucose <-> D-Fructose | cytosol | 5.3.1.5 | WP_019327446.1 | -
Hexokinase (D-fructose:ATP) | ATP + D-Fructose -> ADP + D-Fructose 6-phosphate + H+ | cytosol | 2.7.1.4 | P7W03_RS07115 or WP_086878031.1 or WP_086878402.1 | -
Mannose-6-phosphate isomerase | D-Mannose 6-phosphate <-> D-Fructose 6-phosphate | cytosol | 5.3.1.8 | P7W03_RS33240 | -
Amylomaltase (maltotetraose) | Maltose + Maltotetraose -> D-Glucose + Maltopentaose | cytosol | 2.4.1.25 | WP_086878400.1 | -
Amylomaltase (maltopentaose) | Maltose + Maltopentaose -> D-Glucose + Maltohexaose | cytosol | 2.4.1.25 | WP_086878400.1 | -
Amylomaltase (maltohexaose) | Maltose + Maltohexaose -> D-Glucose + Maltoheptaose | cytosol | 2.4.1.25 | WP_086878400.1 | -
Maltodextrin glucosidase (maltoheptaose) | H2O + Maltoheptaose -> D-Glucose + Maltohexaose | cytosol | 3.2.1.20 | yicI | -
Maltodextrin glucosidase (maltohexaose) | H2O + Maltohexaose -> D-Glucose + Maltopentaose | cytosol | 3.2.1.20 | yicI | -
Maltodextrin glucosidase (maltopentaose) | H2O + Maltopentaose -> D-Glucose + Maltotetraose | cytosol | 3.2.1.74 | yicI | -
Maltodextrin glucosidase (maltotetraose) | H2O + Maltotetraose -> D-Glucose + Maltotriose | cytosol | - | yicI | -
Maltodextrin glucosidase (maltotriose) | H2O + Maltotriose -> D-Glucose + Maltose | cytosol | 3.2.1.20 | yicI | -
N-acetylmuramate 6-phosphate hydrolase | N-acetylmuramate 6-phosphate + H2O -> N-Acetyl-D-glucosamine 6-phosphate + D-Lactate | cytosol | 4.2.1.126 | murQ | -
N-acetylglucosamine-6-phosphate deacetylase | N-Acetyl-D-glucosamine 6-phosphate + H2O -> Acetate + D-Glucosamine 6-phosphate | cytosol | 3.5.1.25 | WP_086875603.1 | -
Glucosamine-6-phosphate deaminase | D-Glucosamine 6-phosphate + H2O -> D-Fructose 6-phosphate + Ammonium | cytosol | 3.5.99.6 | nagB or WP_086875830.1 | -
N-acetylmannosamine 6-phosphate epimerase | N-Acetyl-D-mannosamine 6-phosphate <-> N-Acetyl-D-glucosamine 6-phosphate | cytosol | 5.1.3.9 | - | -
N-Acetylneuraminate lyase | N-Acetylneuraminate -> N-Acetyl-D-mannosamine + Pyruvate | cytosol | 4.1.3.3 | WP_086876946.1 | -
N-acetyl-D-mannosamine kinase | N-Acetyl-D-mannosamine + ATP -> N-Acetyl-D-mannosamine 6-phosphate + ADP + H+ | cytosol | 2.7.1.60 | - | -
Alcohol dehydrogenase (glycerol) | D-Glyceraldehyde + H+ + NADH <-> Glycerol + NAD+ | cytosol | 1.1.1.72 | P7W03_RS08390 | -
Glycerol kinase | ATP + Glycerol -> ADP + Glycerol 3-phosphate + H+ | cytosol | 2.7.1.30 | glpK | -
Glycerol-3-phosphatase | Glycerol 3-phosphate + H2O -> Glycerol + Phosphate | cytosol | 3.1.3.21 | P7W03_RS11565 | -
Aldehyde dehydrogenase (phenylacetaldehyde, NAD) | H2O + NAD+ + Phenylacetaldehyde <-> 2 H+ + NADH + Phenylacetic acid | cytosol | 1.2.1.5 | WP_078494833.1 or P7W03_RS09250 or WP_086878462.1 | -
Phenylacetate-CoA ligase | ATP + CoA + Phenylacetic acid -> AMP + Phenylacetyl-CoA + Diphosphate | cytosol | 6.2.1.30 | WP_086876931.1 | -
Ring 1,2-phenylacetyl-CoA epoxidase (NADPH) | H+ + NADPH + O2 + Phenylacetyl-CoA -> H2O + NADP+ + Ring 1,2-epoxyphenylacetyl-CoA | cytosol | - | paaA and paaD and paaB and WP_031018388.1 and WP_078855197.1 | -
Ring 1,2-epoxyphenylacetyl-CoA isomerase (oxepin-CoA forming) | Ring 1,2-epoxyphenylacetyl-CoA <-> 2-oxepin-2(3H)-ylideneacetyl-CoA | cytosol | - | WP_019327048.1 | -
Oxepin-CoA hydrolase/ 3-oxo-5,6-dehydrosuberyl-CoA semialdehyde dehydrogenase (NADP+) | 2-oxepin-2(3H)-ylideneacetyl-CoA + 2 H2O + NADP+ -> 3-oxo-5,6-dehydrosuberyl-CoA + 2 H+ + NADPH | cytosol | - | - | -
3-oxo-5,6-dehydrosuberyl-CoA thiolase | 3-oxo-5,6-dehydrosuberyl-CoA + CoA -> 2,3-dehydroadipyl-CoA + Acetyl-CoA | cytosol | 2.3.1.223 | (WP_019327048.1 and WP_019330324.1) or (WP_019327048.1 and P7W03_RS30730) | -
2,3-dehydroadipyl-CoA hydratase | 2,3-dehydroadipyl-CoA + H2O <-> (3S)-3-Hydroxyadipyl-CoA | cytosol | 4.2.1.17 | P7W03_RS27445 | -
3-hydroxyadipyl-CoA dehydrogenase (NAD+) | (3S)-3-Hydroxyadipyl-CoA + NAD+ <-> H+ + NADH + 3-Oxoadipyl-CoA | cytosol | 1.1.1.35 | - | -
Aldehyde dehydrogenase (propanal, NADP) | H2O + NADP+ + Propanal -> 2 H+ + NADPH + Propionate (n-C3:0) | cytosol | - | exaC | -
Propionate kinase | ADP + Propanoyl phosphate <-> ATP + Propionate (n-C3:0) | cytosol | 2.7.2.15 | WP_019326807.1 | -
Aldehyde dehydrogenase (butanal, NAD) | Butanal + H2O + NAD+ -> Butyrate (n-C4:0) + 2 H+ + NADH | cytosol | - | WP_019329859.1 or WP_086876434.1 | -
Allantoate amidohydrolase | Allantoate + 2 H+ + 2 H2O -> CO2 + 2 Ammonium + (-)-Ureidoglycolate | cytosol | 3.5.3.9 | WP_086876614.1 | -
Arginine deiminase | L-Arginine + H2O -> L-Citrulline + Ammonium | cytosol | 3.5.3.6 | ddaH or P7W03_RS32815 or WP_086875625.1 | -
6-phospho-beta-glucosidase | H2O + 6pgg c -> D-Glucose 6-phosphate + D-Glucose | cytosol | - | WP_046249987.1 or WP_086878403.1 | -
3,5-cyclic-nucleotide phosphodiesterase | H2O + Cyclic diguanosine monophosphate -> H+ + 5-Phosphoguanylyl(3->5)guanosine | cytosol | - | P7W03_RS26435 or WP_078494860.1 or WP_086875671.1 or WP_086876245.1 or WP_086876451.1 or WP_086876556.1 or WP_086878724.1 or WP_086878767.1 | -
Cytidine hydrolase | Cytidine + H2O -> Cytosine + D-Ribose | cytosol | 3.2.2.8 | WP_086878117.1 | -
Ribokinase | ATP + D-Ribose -> ADP + H+ + Alpha-D-Ribose 5-phosphate | cytosol | 2.7.1.15 | P7W03_RS13240 or WP_086875951.1 | -
Diacetylchitobiose-6-phosphate hydrolase | Diacetylchitobiose-6-phosphate + H2O -> N-Acetyl-D-glucosamine + N-Acetyl-D-glucosamine 6-phosphate | cytosol | - | WP_086878739.1 | -
Deoxyribokinase | ATP + Deoxyribose -> 2-Deoxy-D-ribose 5-phosphate + ADP + H+ | cytosol | 2.7.1.15 | P7W03_RS13240 | -
Deoxyribose-phosphate aldolase | 2-Deoxy-D-ribose 5-phosphate -> Acetaldehyde + Glyceraldehyde 3-phosphate | cytosol | 4.1.2.4 | WP_086876435.1 | -
Aldehyde dehydrogenase (acetaldehyde, NAD) | Acetaldehyde + H2O + NAD+ -> Acetate + 2 H+ + NADH | cytosol | 1.2.1.5 | exaC or WP_019329859.1 or P7W03_RS09250 or WP_086875769.1 or WP_086876434.1 or WP_086877049.1 or WP_086878317.1 or (P7W03_RS09250 and WP_086877049.1) | -
Aldehyde dehydrogenase (acetaldehyde, NADP) | Acetaldehyde + H2O + NADP+ -> Acetate + 2 H+ + NADPH | cytosol | 1.2.1.5 | exaC | -
D(-)-tartrate dehydratase | D-tartrate -> H2O + Oxaloacetate | cytosol | 4.2.1.81 | WP_086875661.1 | -
2-methylcitrate synthase | H2O + Oxaloacetate + Propanoyl-CoA -> 2-Methylcitrate + CoA + H+ | cytosol | 2.3.3.5 | - | -
Beta-fructofuranosidase | H2O + Sucrose 6-phosphate -> D-Fructose + D-Glucose 6-phosphate | cytosol | 3.2.1.26 | - | -
Formyl-CoA Transferase | Formyl-CoA + Oxalate <-> Formate + Oxalyl-CoA | cytosol | 2.8.3.16 | WP_086878322.1 | -
Fructose-1-phosphate kinase | ATP + D-Fructose 1-phosphate -> ADP + D-Fructose 1,6-bisphosphate + H+ | cytosol | 2.7.1.56 | WP_086875602.1 | -
A-galactosidase (melibiose) | H2O + Melibiose -> D-Galactose + D-Glucose | cytosol | 3.2.1.22 | yicI | -
Galactokinase | ATP + D-Galactose <-> ADP + Alpha-D-Galactose 1-phosphate + H+ | cytosol | 2.7.1.6 | WP_030973724.1 | -
Glucarate dehydratase | D-Glucarate -> 5-Dehydro-4-deoxy-D-glucarate + H2O | cytosol | 4.2.1.40 | P7W03_RS12360 | -
5-dehydro-4-deoxyglucarate aldolase | 5-Dehydro-4-deoxy-D-glucarate -> 2-Hydroxy-3-oxopropanoate + Pyruvate | cytosol | 4.1.2.20 | - | -
Hydroxypyruvate isomerase | Hydroxypyruvate <-> 2-Hydroxy-3-oxopropanoate | cytosol | 5.3.1.22 | WP_086876139.1 | -
Tartronate semialdehyde reductase | 2-Hydroxy-3-oxopropanoate + H+ + NADH <-> (R)-Glycerate + NAD+ | cytosol | 1.1.1.60 | P7W03_RS28440 | -
Gluconokinase | ATP + D-Gluconate -> 6-Phospho-D-gluconate + ADP + H+ | cytosol | 2.7.1.12 | WP_086875847.1 | -
Glucuronate isomerase (D-glucuronate) | D-Glucuronate <-> D-Fructuronate | cytosol | 5.3.1.12 | - | -
Mannonate oxidoreductase | D-Mannonate + NAD+ <-> D-Fructuronate + H+ + NADH | cytosol | 1.1.1.57 | WP_086878473.1 | -
Hydroxypyruvate reductase (NADH) | H+ + Hydroxypyruvate + NADH -> (R)-Glycerate + NAD+ | cytosol | 1.1.1.81 | P7W03_RS10555 | -
L-idonate 5-dehydrogenase | 5-Dehydro-D-gluconate + H+ + NADH <-> L-Idonate + NAD+ | cytosol | 1.1.1.366 | P7W03_RS04585 | -
L-indonate 5-dehydrogenase (NADP) | 5-Dehydro-D-gluconate + H+ + NADPH -> L-Idonate + NADP+ | cytosol | 1.1.1.264 | P7W03_RS04585 | -
Ketoinositol reductase | Myo-Inositol + NADP+ <-> H+ + NADPH + 2-Inosose | cytosol | - | WP_086875826.1 or WP_086876371.1 | -
B-galactosidase | H2O + Lactose -> D-Galactose + D-Glucose | cytosol | 3.2.1.23 | WP_086875561.1 or WP_086877317.1 | -
B-galactosidase | H2O + Lactose -> D-Galactose + D-Glucose | periplasm | 3.2.1.23 | WP_086876426.1 | -
Methylmalonyl-CoA mutase | Succinyl-CoA -> (S)-Methylmalonyl-CoA | cytosol | - | WP_086875679.1 | -
Methylmalonyl-CoA decarboxylase | H+ + (S)-Methylmalonyl-CoA -> CO2 + Propanoyl-CoA | cytosol | 4.1.1.9 | - | -
Phosphate acetyltransferase | Phosphate + Propanoyl-CoA -> CoA + Propanoyl phosphate | cytosol | 2.3.1.8 | - | -
Methylmalonyl-CoA epimerase | (R)-Methylmalonyl-CoA <-> (S)-Methylmalonyl-CoA | cytosol | 5.1.99.1 | mce or WP_086877494.1 | -
Methylmalonyl-CoA mutase | Succinyl-CoA -> (R)-Methylmalonyl-CoA | cytosol | 5.4.99.2 | WP_086875679.1 or P7W03_RS03250 or (icmB and P7W03_RS22540) | -
D-mannonate hydrolyase | D-Mannonate -> 2-Dehydro-3-deoxy-D-gluconate + H2O | cytosol | 4.2.1.8 | - | -
2-dehydro-3-deoxygluconokinase | 2-Dehydro-3-deoxy-D-gluconate + ATP -> 2-Dehydro-3-deoxy-D-gluconate 6-phosphate + ADP + H+ | cytosol | 2.7.1.45 | P7W03_RS01975 | -
2-Oxobutanoate formate lyase | 2-Oxobutanoate + CoA -> Formate + Propanoyl-CoA | cytosol | 2.3.1.54 | pflB or (pflB and pflA) | -
Phosphoglycolate phosphatase | 2-Phosphoglycolate + H2O -> Glycolate + Phosphate | cytosol | 3.1.3.18 | WP_019328734.1 or WP_086876332.1 or WP_086878240.1 | -
Glycolate oxidase | Glycolate + Ubiquinone-8 -> Glyoxylate + Ubiquinol-8 | cytosol | - | P7W03_RS14120 | -
Glycolate oxidase | Glycolate + Menaquinone 8 -> Glyoxylate + Menaquinol 8 | cytosol | - | P7W03_RS14120 | -
Glycolate oxidase | 2-Demethylmenaquinone 8 + Glycolate -> 2-Demethylmenaquinol 8 + Glyoxylate | cytosol | - | P7W03_RS14120 | -
Phosphomannomutase | D-Mannose 1-phosphate <-> D-Mannose 6-phosphate | cytosol | 5.4.2.8 | glmM or P7W03_RS06750 or WP_030979042.1 or WP_086878813.1 | -
Mannose 6-phosphate phosphatase | H2O + D-Mannose 6-phosphate -> D-Mannose + Phosphate | cytosol | - | WP_086878492.1 | -
Hexokinase (D-mannose:ATP) | ATP + D-Mannose -> ADP + H+ + D-Mannose 6-phosphate | cytosol | 2.7.1.7 | P7W03_RS07115 | -
L-rhamnose isomerase | L-Rhamnose <-> L-Rhamnulose | cytosol | 5.3.1.14 | WP_086876730.1 | -
Rhamnulokinase | ATP + L-Rhamnulose -> ADP + H+ + L-Rhamnulose 1-phosphate | cytosol | 2.7.1.5 | WP_086876732.1 | -
Rhamnulose-1-phosphate aldolase | L-Rhamnulose 1-phosphate <-> Dihydroxyacetone phosphate + L-Lactaldehyde | cytosol | 4.1.2.19 | - | -
Lactaldehyde dehydrogenase | H2O + L-Lactaldehyde + NAD+ -> 2 H+ + L-Lactate + NADH | cytosol | 1.2.1.22 | exaC or WP_019329859.1 or P7W03_RS08390 or WP_086876434.1 | -
Taurine dioxygenase | 2-Oxoglutarate + O2 + Taurine -> Aminoacetaldehyde + CO2 + H+ + Sulfite + Succinate | cytosol | 1.14.11.17 | WP_030973423.1 | -
UDPglucose 4-epimerase | UDPglucose <-> UDPgalactose | cytosol | 5.1.3.2 | P7W03_RS20390 or WP_019329277.1 or galE or P7W03_RS33245 or WP_029393822.1 or WP_086875882.1 | -
Uridine hydrolase | H2O + Uridine -> D-Ribose + Uracil | cytosol | 3.2.2.3 | WP_086878117.1 | -
Xylose isomerase | D-Xylose <-> D-Xylulose | cytosol | 5.3.1.5 | WP_019327446.1 | -
Xylulokinase | ATP + D-Xylulose -> ADP + H+ + D-Xylulose 5-phosphate | cytosol | 2.7.1.17 | xylB | -